# Valine, leucine and isoleucine biosynthesis - Microcystis sp. MC19
KEGG pathway miq00290
Organism: Microcystis sp. MC19 (Prokaryotes > Bacteria > Cyanobacteriota > Microcystis)
Genes are placed on KEGG's reference pathway by orthology. The organism may not use every step.
Only part of this genome's gene assignments is listed here.
Class: Metabolism > Amino acid metabolism

[Leucine biosynthesis, 2-oxoisovalerate => 2-oxoisocaproate (module M00432, complete in this genome)]
1) 3-Methyl-2-oxobutanoic acid + Acetyl-CoA => alpha-Isopropylmalate. alpha-Isopropylmalate + CoA <=> Acetyl-CoA + 3-Methyl-2-oxobutanoic acid + H2O (R01213, EC 2.3.3.13). Catalysed by 2-isopropylmalate synthase: B5D77_03150, B5D77_13600, B5D77_21830.
2) alpha-Isopropylmalate <=> (2R,3S)-3-Isopropylmalate. alpha-Isopropylmalate <=> 2-Isopropylmaleate + H2O (R03968, EC 4.2.1.33). Catalysed by 3-isopropylmalate/(R)-2-methylmalate dehydratase large subunit: B5D77_20980. Then: (2R,3S)-3-Isopropylmalate <=> 2-Isopropylmaleate + H2O (R04001, EC 4.2.1.33). Catalysed by 3-isopropylmalate/(R)-2-methylmalate dehydratase large subunit: B5D77_20980.
3) (2R,3S)-3-Isopropylmalate => 4-Methyl-2-oxopentanoate. Reaction R04426 then R01652.

[Further reactions]
* Pyruvate => (S)-2-Acetolactate. (S)-2-Acetolactate + CO2 <=> 2 Pyruvate (R00226, EC 2.2.1.6). Catalysed by acetolactate synthase I/II/III large subunit: B5D77_09385.
* 3-Methyl-2-oxobutanoic acid => L-Valine. L-Valine + 2-Oxoglutarate <=> 3-Methyl-2-oxobutanoic acid + L-Glutamate (R01214, EC 2.6.1.42). Catalysed by branched-chain amino acid aminotransferase: B5D77_10935.
* 2-Oxobutanoate => (S)-2-Aceto-2-hydroxybutanoate. Pyruvate + 2-Oxobutanoate <=> (S)-2-Aceto-2-hydroxybutanoate + CO2 (R08648, EC 2.2.1.6). Catalysed by acetolactate synthase I/II/III large subunit: B5D77_09385.
* (S)-3-Methyl-2-oxopentanoic acid => L-Isoleucine. L-Isoleucine + 2-Oxoglutarate <=> (S)-3-Methyl-2-oxopentanoic acid + L-Glutamate (R02199, EC 2.6.1.42). Catalysed by branched-chain amino acid aminotransferase: B5D77_10935.
* (R)-2-Methylmalate => 2-Methylmaleate. (R)-2-Methylmalate <=> 2-Methylmaleate + H2O (R03896, EC 4.2.1.35). Catalysed by 3-isopropylmalate/(R)-2-methylmalate dehydratase large subunit: B5D77_20980.
* 2-Methylmaleate => D-erythro-3-Methylmalate. 2-Methylmaleate + H2O <=> D-erythro-3-Methylmalate (R03898, EC 4.2.1.35). Catalysed by 3-isopropylmalate/(R)-2-methylmalate dehydratase large subunit: B5D77_20980.
* L-Leucine <=> 4-Methyl-2-oxopentanoate. L-Leucine + 2-Oxoglutarate <=> 4-Methyl-2-oxopentanoate + L-Glutamate (R01090, EC 2.6.1.42). Catalysed by branched-chain amino acid aminotransferase: B5D77_10935.

[Modules complete in this genome]
* Valine/isoleucine biosynthesis, pyruvate => valine / 2-oxobutanoate => isoleucine (M00019)
* Isoleucine biosynthesis, threonine => 2-oxobutanoate => isoleucine (M00570)
* Leucine biosynthesis, 2-oxoisovalerate => 2-oxoisocaproate (M00432)
